Organism: Malus domestica
Source: MapMan bin assignment (PLAZA 5.0)

ATPase components (15):
MD02G1226600, MD03G1049000, MD04G1152100, MD04G1199700, MD04G1199800, MD05G1031100, MD05G1060900, MD05G1182100, MD07G1087400, MD09G1171700, MD10G1068700, MD10G1170400, MD11G1051500, MD12G1212500, MD17G1155300

Non-ATPase components (31):
MD05G1123400, MD13G1068400, MD02G1129100, MD15G1085300, MD08G1008900, MD06G1151500, MD08G1218600, MD02G1223100, MD07G1215000, MD01G1147900, MD10G1123300, MD06G1156100, MD15G1407100, MD04G1006300, MD04G1148200, MD07G1091700, MD16G1238000, MD09G1242100, MD17G1234500, MD05G1119600, MD12G1161700, MD14G1163300, MD08G1104100, MD15G1243700, MD10G1126400,
MD06G1024700, MD13G1232400, MD14G1132800, MD06G1111600, MD16G1281300, MD16G1067200

MapMan bin: Protein homeostasis > ubiquitin-proteasome system > 26S proteasome > 19S regulatory particle
Identifier: 19.2.5.2
Parent bin: Protein homeostasis > ubiquitin-proteasome system > 26S proteasome
Child terms with annotated genes: Protein homeostasis > ubiquitin-proteasome system > 26S proteasome > 19S regulatory particle > ATPase components (15); Protein homeostasis > ubiquitin-proteasome system > 26S proteasome > 19S regulatory particle > non-ATPase components (31)
